A KEGG organism pathway
Organism: Akkermansia massiliensis (Prokaryotes > Bacteria > Verrucomicrobiota > Akkermansia)
Genes are placed on KEGG's reference pathway by orthology. The organism may not use every step.

Reactions:
CDP-choline + (FucNAc4N)1 (GalNAc)2 (Glc)1 (Rib-ol)1 (P)1 (PP-Und)1 => (Cho)1 (FucNAc4N)1 (GalNAc)2 (Glc)1 (Rib-ol)1 (P)2 (PP-Und)1. CDP-choline + G13199 <=> CMP + G13200 (R12821, EC 2.7.8.-). Catalysed by lipopolysaccharide cholinephosphotransferase: J5W79_10285, J5W79_10310.
di-trans,poly-cis-Undecaprenyl diphosphate => di-trans,poly-cis-Undecaprenyl phosphate. di-trans,poly-cis-Undecaprenyl diphosphate + H2O <=> di-trans,poly-cis-Undecaprenyl phosphate + Orthophosphate (R05627, EC 3.6.1.27). Catalysed by undecaprenyl-diphosphatase: J5W79_11500.
N-Acetyl-alpha-D-glucosaminyl-diphospho-ditrans,octacis-undecaprenol + UDP-N-acetyl-D-mannosamine => N-Acetyl-beta-D-mannosaminyl-(1->4)-N-acetyl-alpha-D-glucosaminyl-diphospho-ditrans,octacis-undecaprenol. UDP-N-acetyl-D-mannosamine + N-Acetyl-alpha-D-glucosaminyl-diphospho-ditrans,octacis-undecaprenol <=> N-Acetyl-beta-D-mannosaminyl-(1->4)-N-acetyl-alpha-D-glucosaminyl-diphospho-ditrans,octacis-undecaprenol + UDP (R06129, EC 2.4.1.187). Catalysed by N-acetylglucosaminyldiphosphoundecaprenol N-acetyl-beta-D-mannosaminyltransferase: J5W79_05525, J5W79_10055.
UDP-D-glucose + 1,2-Diacyl-sn-glycerol => beta-Glc-DAG. UDP-D-glucose + 1,2-Diacyl-sn-glycerol <=> UDP + beta-Glc-DAG (R12898, EC 2.4.1.315). Catalysed by processive 1,2-diacylglycerol beta-glucosyltransferase: J5W79_04965.
UDP-D-glucose + beta-Glc-DAG => Glc2-DAG. UDP-D-glucose + beta-Glc-DAG <=> UDP + Glc2-DAG (R12899, EC 2.4.1.315). Catalysed by processive 1,2-diacylglycerol beta-glucosyltransferase: J5W79_04965.

Name of this pathway: Teichoic acid biosynthesis - Akkermansia massiliensis
KEGG pathway amak00552
Class: Metabolism > Glycan biosynthesis and metabolism

Teichoic acids (TAs) are a class of cell surface glycopolymers found in the cell wall of Gram-positive bacteria. They are anionic polymers consisting of glycerol phosphate (GroP) or ribitol phosphate (RboP) repeat units linked by phosphodiester bonds. There are two types of teichoic acids: wall teichoic acid (WTA), which is attached to peptidoglycan by a disaccharide linkage unit, and lipoteichoic acid (LTA), which is attached to the plasma membrane by the Glc-DAG anchor. The repat units of both WTA and LTA may further be modified by glycosyl residues and/or D-alanine esters, generating structural variations.
